Organism: Cohnella fermenti. Proteins placed by automatic annotation (unreviewed entries).

Sub-pathway: UMP from uracil
Step 1 of 1: uracil phosphoribosyltransferase (EC 2.4.2.9). Genes: upp (E6C55_01745, A0A4S4C808)
  UMP + diphosphate = 5-phospho-alpha-D-ribose 1-diphosphate + uracil [RHEA:13017]

Pathway: UMP biosynthesis via salvage pathway (pyrimidine metabolism) in Cohnella fermenti.
